UMP biosynthesis via salvage pathway in Dryobates pubescens

Class: Pyrimidine metabolism. Proteins placed by automatic annotation (unreviewed entries).

Sub-pathway: UMP from uridine
Step 1 of 1: uridine/cytidine kinase (EC 2.7.1.48). Genes: N307_04704 (A0A093GNT3)
  uridine + ATP = UMP + ADP + H(+) [RHEA:16825]
  cytidine + ATP = CMP + ADP + H(+) [RHEA:24674]
Step 1 of 1: uridine/cytidine kinase (EC 2.7.1.48). Genes: N307_02489 (A0A093G1R0), N307_04051 (A0A093JE10)
  cytidine + ATP = CMP + ADP + H(+) [RHEA:24674]
  uridine + ATP = UMP + ADP + H(+) [RHEA:16825]

Sub-pathway: uracil from uridine (phosphorylase route)
Step 1 of 1: uridine phosphorylase (EC 2.4.2.3); pyrimidine-nucleoside phosphorylase (EC 2.4.2.2). Genes: N307_03176 (A0A093GC97), N307_13970 (A0A093GY41)
  uridine + phosphate = alpha-D-ribose 1-phosphate + uracil [RHEA:24388]
